MapMan bin: Protein biosynthesis > ribosome biogenesis > rRNA biosynthesis > ITS2 rRNA removal > pre-rRNA cleavage factor (LAS1)
Species: Lotus japonicus
Database: MapMan bin assignment (PLAZA 5.0)
Identifier: 17.1.1.9.1
Parent bin: Protein biosynthesis > ribosome biogenesis > rRNA biosynthesis > ITS2 rRNA removal

Genes assigned to this bin (1):
- LjContig00564g0003451
